Glutathione metabolism in Kribbella jiaozuonensis

Class: Sulfur metabolism. Proteins placed by automatic annotation (unreviewed entries).

Member: glutathione gamma-glutamate hydrolase (EC 3.4.19.13); gamma-glutamyltransferase (EC 2.3.2.2). Genes: ggt (FDA38_38550, A0A4U3LCR4)
  glutathione + H2O = L-cysteinylglycine + L-glutamate [RHEA:28807]
  an N-terminal (5-L-glutamyl)-[peptide] + an alpha-amino acid = 5-L-glutamyl amino acid + an N-terminal L-alpha-aminoacyl-[peptide] [RHEA:23904]
  an S-substituted glutathione + H2O = an S-substituted L-cysteinylglycine + L-glutamate [RHEA:59468]
